Arginine and proline metabolism in Microbacterium yannicii PS01
Subsystem of EMBL GEMs Microbacterium yannicii PS01, a genome-scale metabolic model of Microbacterium yannicii PS01. It holds 28 reactions and 30 genes.
The model file names no subsystems; reactions are grouped by the subsystem or pathway that their identifiers have in BiGG, VMH, KEGG or MetaCyc, so a group may be only a fragment of its pathway.

reaction | equation | compartment | EC | gene rule | PMID
Acetylornithine deacetylase | N2-Acetyl-L-ornithine + H2O → Acetate + Ornithine | cytosol | 3.5.1.16 | WP_019179240.1 | -
Ornithine carbamoyltransferase | Carbamoyl phosphate + Ornithine ⇌ L-Citrulline + H+ + Phosphate | cytosol | 2.1.3.3 | WP_019180527.1 | -
Argininosuccinate synthase | L-Aspartate + ATP + L-Citrulline → AMP + N(omega)-(L-Arginino)succinate + H+ + Diphosphate | cytosol | 6.3.4.5 | WP_019182037.1 | -
Argininosuccinate lyase | N(omega)-(L-Arginino)succinate ⇌ L-Arginine + Fumarate | cytosol | 4.3.2.1 | WP_019180525.1 or WP_019182037.1 | -
Ornithine cyclodeaminase | Ornithine → Ammonium + L-Proline | cytosol | 4.3.1.12 | WP_083866256.1 | -
Proline dehydrogenase | FAD + L-Proline → 1-Pyrroline-5-carboxylate + FADH2 + H+ | cytosol | 1.5.99.8 | WP_019180790.1 or WP_019181808.1 | -
1-pyrroline-5-carboxylate dehydrogenase | 1-Pyrroline-5-carboxylate + 2 H2O + NAD+ → L-Glutamate + H+ + NADH | cytosol | 1.5.1.12 | WP_019180790.1 or WP_019181808.1 | -
N-acetylglutamate synthase | Acetyl-CoA + L-Glutamate → N-Acetyl-L-glutamate + CoA + H+ | cytosol | 2.3.1.1 | WP_019180530.1 or WP_019181914.1 | -
Acetylglutamate kinase | N-Acetyl-L-glutamate + ATP → N-Acetyl-L-glutamyl 5-phosphate + ADP | cytosol | 2.7.2.8 | WP_019180529.1 | -
N-acetyl-g-glutamyl-phosphate reductase | N-Acetyl-L-glutamate 5-semialdehyde + NADP+ + Phosphate ⇌ N-Acetyl-L-glutamyl 5-phosphate + H+ + NADPH | cytosol | 1.2.1.38 | - | -
Acetylornithine transaminase | N2-Acetyl-L-ornithine + 2-Oxoglutarate ⇌ N-Acetyl-L-glutamate 5-semialdehyde + L-Glutamate | cytosol | 2.6.1.11 | WP_019180528.1 or WP_019181464.1 | -
N-acetylornithine deacetylase | N-Acetyl-L-glutamate 5-semialdehyde + H2O → Acetate + L-Glutamate 5-semialdehyde | cytosol | - | WP_019179240.1 | -
L-glutamate 5-semialdehyde dehydratase (spontaneous) | L-Glutamate 5-semialdehyde → 1-Pyrroline-5-carboxylate + H+ + H2O | cytosol | - | none (spontaneous) | -
Pyrroline-5-carboxylate reductase | 1-Pyrroline-5-carboxylate + 2 H+ + NADPH → NADP+ + L-Proline | cytosol | 1.5.1.2 | WP_019182084.1 | -
Pyrroline-5-carboxylate reductase(nadh) | 1-Pyrroline-5-carboxylate + 2 H+ + NADH → NAD+ + L-Proline | cytosol | 1.5.99.8 | WP_019182084.1 | -
Glutamate 5-kinase | ATP + L-Glutamate → ADP + L-Glutamate 5-phosphate | cytosol | 2.7.2.11 | WP_019179052.1 | -
Glutamate-5-semialdehyde dehydrogenase | L-Glutamate 5-phosphate + H+ + NADPH → L-Glutamate 5-semialdehyde + NADP+ + Phosphate | cytosol | 1.2.1.41 | WP_019179051.1 | -
Glutamate 5 semialdehyde dehydrogenase | L-Glutamate 5-phosphate + H+ + NADH → L-Glutamate 5-semialdehyde + NAD+ + Phosphate | cytosol | 1.2.1.41 | WP_019179051.1 | -
Ornithine transaminase | 2-Oxoglutarate + Ornithine → L-Glutamate + L-Glutamate 5-semialdehyde | cytosol | 2.6.1.13 | WP_019181820.1 | -
Agmatinase | Agmatine + H2O → Putrescine + Urea | cytosol | 3.5.3.11 | WP_019178899.1 or WP_019181280.1 | -
Putrescine Transaminase | 2-Oxoglutarate + Putrescine → 4-Aminobutanal + L-Glutamate | cytosol | 2.6.1.82 | - | -
Aminobutyraldehyde dehydrogenase | 4-Aminobutanal + H2O + NAD+ → 4-Aminobutanoate + 2 H+ + NADH | cytosol | 1.2.1.3 | WP_019182161.1 | -
4-aminobutyrate transaminase | 4-Aminobutanoate + 2-Oxoglutarate → L-Glutamate + Succinic semialdehyde | cytosol | 2.6.1.19 | WP_019179772.1 or WP_019182206.1 | -
Succinate-semialdehyde dehydrogenase (NAD) | H2O + NAD+ + Succinic semialdehyde → 2 H+ + NADH + Succinate | cytosol | 1.2.1.24 | WP_019178886.1 or WP_019179405.1 or WP_019180402.1 or WP_019182202.1 | -
Succinate-semialdehyde dehydrogenase (NADP) | H2O + NADP+ + Succinic semialdehyde → 2 H+ + NADPH + Succinate | cytosol | 1.2.1.79 | WP_019179405.1 or WP_019180182.1 or WP_019180402.1 or WP_019182202.1 or WP_026059631.1 | -
Aminopeptidase (pro-gly) | H2O + L-Prolinylglycine → Glycine + L-Proline | cytosol | - | WP_019180617.1 | -
Arginine decarboxylase | L-Arginine + H+ → Agmatine + CO2 | periplasm | 4.1.1.19 | - | -
Carbamoyl-phosphate synthase (glutamine-hydrolysing) | 2 ATP + L-Glutamine + H2O + Bicarbonate → 2 ADP + Carbamoyl phosphate + L-Glutamate + 2 H+ + Phosphate | cytosol | 6.3.5.5 | WP_019180685.1 or WP_019180686.1 | -

Genes: WP_019179772.1, WP_019182206.1, WP_019182161.1, WP_019180529.1, WP_019180530.1, WP_019181914.1, WP_019179240.1, WP_019180528.1, WP_019181464.1, WP_019178899.1, WP_019181280.1, WP_019180617.1, WP_019180525.1, WP_019182037.1, WP_019180685.1, WP_019180686.1, WP_019179051.1, WP_019179052.1, WP_019180527.1, WP_083866256.1, WP_019181820.1, WP_019180790.1, WP_019181808.1, WP_019182084.1, WP_019178886.1, WP_019179405.1, WP_019180402.1, WP_019182202.1, WP_019180182.1, WP_026059631.1